# Selenocompound metabolism - Escherichia fergusonii
KEGG pathway efe00450
Organism: Escherichia fergusonii (Prokaryotes > Bacteria > Enterobacteria > Escherichia)
Derived from the reference map by orthology, which does not show that the pathway is active here.
Class: Metabolism > Metabolism of other amino acids

[Reactions]
L-Selenocysteine => L-Alanine + Hydrogen selenide. L-Selenocysteine + Reduced acceptor <=> Hydrogen selenide + L-Alanine + Acceptor (R03599, EC 4.4.1.16). Catalysed by cysteine desulfurase / selenocysteine lyase: sufS (EFER_1372).
Hydrogen selenide => Selenophosphoric acid. ATP + Hydrogen selenide + H2O <=> AMP + Selenophosphoric acid + Orthophosphate (R03595, EC 2.7.9.3). Catalysed by selenide, water dikinase: selD (EFER_1301).
L-Seryl-tRNA(Sec) + Selenophosphoric acid => L-Selenocysteinyl-tRNA(Sec). L-Seryl-tRNA(Sec) + Selenophosphoric acid <=> L-Selenocysteinyl-tRNA(Sec) + Orthophosphate (R08219, EC 2.9.1.1). Catalysed by L-seryl-tRNA(Ser) seleniumtransferase: selA (EFER_3585).
Selenate => Adenylyl selenate. ATP + Selenate <=> Diphosphate + Adenylyl selenate (R04929, EC 2.7.7.4). Catalysed by sulfate adenylyltransferase subunit 1: cysN (EFER_0316); sulfate adenylyltransferase subunit 2: cysD (EFER_0315).
L-Selenocysteine => L-Selenocystathionine. O-Phosphorylhomoserine + L-Selenocysteine <=> L-Selenocystathionine + Orthophosphate (R04944, EC 2.5.1.48). Catalysed by cystathionine gamma-synthase: metB (EFER_3832).
L-Selenocystathionine => Selenohomocysteine. L-Selenocystathionine + H2O <=> Selenohomocysteine + Ammonia + Pyruvate (R04941, EC 4.4.1.13). Catalysed by cysteine-S-conjugate beta-lyase: metC (EFER_2948); cysteine-S-conjugate beta-lyase: malY (EFER_1421).
Selenohomocysteine => L-Selenomethionine. Selenohomocysteine + 5-Methyltetrahydropteroyltri-L-glutamate <=> L-Selenomethionine + Tetrahydropteroyltri-L-glutamate (R09365, EC 2.1.1.13, 2.1.1.14). Catalysed by 5-methyltetrahydrofolate--homocysteine methyltransferase: metH (EFER_4072); 5-methyltetrahydropteroyltriglutamate--homocysteine methyltransferase: metE (EFER_3671).
L-Selenomethionine => Methaneselenol. L-Selenomethionine + H2O <=> Methaneselenol + Ammonia + 2-Oxobutanoate (R04770, EC 4.4.1.11). Catalysed by methionine-gamma-lyase: EFER_3533.
L-Selenomethionine => Selenomethionyl-tRNA(Met). ATP + L-Selenomethionine + tRNA(Met) <=> AMP + Diphosphate + Selenomethionyl-tRNA(Met) (R04773, EC 6.1.1.10). Catalysed by methionyl-tRNA synthetase: metG (EFER_2199).
L-Selenocysteine => L-Selenocystathionine. O-Succinyl-L-homoserine + L-Selenocysteine <=> L-Selenocystathionine + Succinate (R04946, EC 2.5.1.48). Catalysed by cystathionine gamma-synthase: metB.
Selenite => Hydrogen selenide. Hydrogen selenide + 3 NADP+ + 3 H2O <=> Selenite + 3 NADPH + 5 H+ (R03596, EC 1.8.1.9). Catalysed by thioredoxin reductase (NADPH): trxB (EFER_1036), EFER_3021.
Methylselenic acid => Methaneselenol. 2 NADPH + 2 H+ + Methylselenic acid <=> 2 NADP+ + 2 H2O + Methaneselenol (R09372, EC 1.8.1.9). Catalysed by thioredoxin reductase (NADPH): trxB, EFER_3021.
